Arginine and proline metabolism in Aneurinibacillus terranovensis DSM 18919
Subsystem of EMBL GEMs Aneurinibacillus terranovensis DSM 18919, a genome-scale metabolic model of Aneurinibacillus terranovensis DSM 18919. It holds 33 reactions and 40 genes.
The model file names no subsystems; reactions are grouped by the subsystem or pathway that their identifiers have in BiGG, VMH, KEGG or MetaCyc, so a group may be only a fragment of its pathway.

1. Acetylornithine transaminase (ACOTA), EC 2.6.1.11
   N2-Acetyl-L-ornithine + 2-Oxoglutarate <-> N-Acetyl-L-glutamate 5-semialdehyde + L-Glutamate  (cytosol)
   Genes: WP_027416091.1 or WP_081413211.1

2. N-acetyl-g-glutamyl-phosphate reductase (AGPR), EC 1.2.1.38
   N-Acetyl-L-glutamate 5-semialdehyde + NADP+ + Phosphate <-> N-Acetyl-L-glutamyl 5-phosphate + H+ + NADPH  (cytosol)
   Genes: WP_027416092.1

3. N-acetylglutamate synthase (ACGS), EC 2.3.1.1
   Acetyl-CoA + L-Glutamate -> N-Acetyl-L-glutamate + CoA + H+  (cytosol)
   Genes: WP_027416457.1

4. Acetylglutamate kinase (ACGK), EC 2.7.2.8
   N-Acetyl-L-glutamate + ATP -> N-Acetyl-L-glutamyl 5-phosphate + ADP  (cytosol)
   Genes: WP_035100600.1

5. Glutamate 5-kinase (GLU5K), EC 2.7.2.11
   ATP + L-Glutamate -> ADP + L-Glutamate 5-phosphate  (cytosol)
   Genes: WP_035101573.1

6. Glutamate-5-semialdehyde dehydrogenase (G5SD), EC 1.2.1.41
   L-Glutamate 5-phosphate + H+ + NADPH -> L-Glutamate 5-semialdehyde + NADP+ + Phosphate  (cytosol)
   Genes: WP_027416934.1

7. L-glutamate 5-semialdehyde dehydratase (spontaneous) (G5SADs)
   L-Glutamate 5-semialdehyde -> 1-Pyrroline-5-carboxylate + H+ + H2O  (cytosol)
   Genes: none (spontaneous)

8. 1-pyrroline-5-carboxylate dehydrogenase (P5CD), EC 1.5.1.12
   1-Pyrroline-5-carboxylate + 2 H2O + NAD+ -> L-Glutamate + H+ + NADH  (cytosol)
   Genes: WP_027417940.1

9. Pyrroline-5-carboxylate reductase (P5CR), EC 1.5.1.2
   1-Pyrroline-5-carboxylate + 2 H+ + NADPH -> NADP+ + L-Proline  (cytosol)
   Genes: WP_027416935.1 or WP_027417197.1 or WP_035102175.1

10. Adenosylmethionine decarboxylase (ADMDC), EC 4.1.1.50
   S-Adenosyl-L-methionine + H+ -> S-Adenosylmethioninamine + CO2  (cytosol)
   Genes: WP_027414997.1 or WP_027416696.1

11. Spermidine synthase (SPMS), EC 2.5.1.16
   S-Adenosylmethioninamine + Putrescine -> 5-Methylthioadenosine + H+ + Spermidine  (cytosol)
   Genes: WP_027415253.1

12. Methylthioadenosine nucleosidase (MTAN), EC 3.2.2.9
   5-Methylthioadenosine + H2O -> 5-Methylthio-D-ribose + Adenine  (cytosol)
   Genes: WP_035101489.1

13. 5-methylthioribose kinase (MTRK), EC 2.7.1.100
   5-Methylthio-D-ribose + ATP -> ADP + H+ + 5-Methylthio-5-deoxy-D-ribose 1-phosphate  (cytosol)
   Genes: WP_027417738.1

14. 5-methylthioribose-1-phosphate isomerase (MTRI), EC 5.3.1.23
   5-Methylthio-5-deoxy-D-ribose 1-phosphate <-> 5-Methylthio-5-deoxy-D-ribulose 1-phosphate  (cytosol)
   Genes: WP_027415494.1

15. 5-Methylthio-5-deoxy-D-ribulose 1-phosphate dehydratase (MDRPD), EC 4.2.1.109
   5-Methylthio-5-deoxy-D-ribulose 1-phosphate -> H2O + 2,3-diketo-5-methylthio-1-phosphopentane  (cytosol)
   Genes: WP_035100263.1

16. Aminopeptidase (pro-gly) (AMPTASEPG)
   H2O + L-Prolinylglycine -> Glycine + L-Proline  (cytosol)
   Genes: WP_027414735.1

17. Carbamoyl-phosphate synthase (glutamine-hydrolysing) (CBPS), EC 6.3.5.5
   2 ATP + L-Glutamine + H2O + Bicarbonate -> 2 ADP + Carbamoyl phosphate + L-Glutamate + 2 H+ + Phosphate  (cytosol)
   Genes: (WP_027414523.1 and WP_035099470.1) or (WP_027414523.1 and WP_035100597.1) or (WP_027416089.1 and WP_035100597.1)

18. Ornithine carbamoyltransferase (OCBT), EC 2.1.3.3
   Carbamoyl phosphate + Ornithine <-> L-Citrulline + H+ + Phosphate  (cytosol)
   Genes: WP_027415744.1 or WP_027416088.1

19. Argininosuccinate synthase (ARGSS), EC 6.3.4.5
   L-Aspartate + ATP + L-Citrulline -> AMP + N(omega)-(L-Arginino)succinate + H+ + Diphosphate  (cytosol)
   Genes: WP_027416083.1

20. Argininosuccinate lyase (ARGSL), EC 4.3.2.1
   N(omega)-(L-Arginino)succinate <-> L-Arginine + Fumarate  (cytosol)
   Genes: WP_027416082.1

21. Arginine decarboxylase (ARGDC), EC 4.1.1.19
   L-Arginine + H+ -> Agmatine + CO2  (cytosol)
   Genes: WP_027415741.1 or WP_027417540.1

22. Agmatinase (AGMT), EC 3.5.3.11
   Agmatine + H2O -> Putrescine + Urea  (cytosol)
   Genes: WP_027415674.1 or WP_035099997.1

23. Putrescine Transaminase (PTRCTA), EC 2.6.1.82
   2-Oxoglutarate + Putrescine -> 4-Aminobutanal + L-Glutamate  (cytosol)
   Genes: WP_027415542.1

24. Aminobutyraldehyde dehydrogenase (ABUTD), EC 1.2.1.3
   4-Aminobutanal + H2O + NAD+ -> 4-Aminobutanoate + 2 H+ + NADH  (cytosol)
   Genes: WP_035101542.1

25. 4-aminobutyrate transaminase (ABTA), EC 2.6.1.19
   4-Aminobutanoate + 2-Oxoglutarate -> L-Glutamate + Succinic semialdehyde  (cytosol)
   Genes: WP_035100274.1 or WP_081413211.1

26. Succinate-semialdehyde dehydrogenase (NAD) (SSALx), EC 1.2.1.24
   H2O + NAD+ + Succinic semialdehyde -> 2 H+ + NADH + Succinate  (cytosol)
   Genes: WP_027415534.1

27. Succinate-semialdehyde dehydrogenase (NADP) (SSALy), EC 1.2.1.79
   H2O + NADP+ + Succinic semialdehyde -> 2 H+ + NADPH + Succinate  (cytosol)
   Genes: WP_027415534.1 or WP_027417028.1

28. L Arginine pyruvate transaminase (ARUH), EC 2.6.1.84
   L-Arginine + Pyruvate <-> L-Alanine + 2-Oxoarginine  (cytosol)
   Genes: WP_027415444.1

29. Oxoarginine decarboxylase (OARGDC), EC 4.1.1.75
   H+ + 2-Oxoarginine -> CO2 + 4-Guanidinobutanal  (cytosol)

30. 4 Guanidinobutanoate (GDBTALDH), EC 1.2.1.54
   H2O + NAD+ + 4-Guanidinobutanal -> 2 H+ + NADH + 4 Guanidinobutanoate  (cytosol)
   Genes: WP_027416578.1

31. 4-Guanidinobutanoate amidinohydrolase (GUDBUTNAH), EC 3.5.3.7
   H2O + 4 Guanidinobutanoate -> 4-Aminobutanoate + Urea  (cytosol)
   Genes: WP_027417057.1

32. Ornithine Decarboxylase (ORNDC), EC 4.1.1.17
   H+ + Ornithine -> CO2 + Putrescine  (cytosol)
   Genes: WP_027415741.1

33. Ornithine transaminase (ORNTA), EC 2.6.1.13
   2-Oxoglutarate + Ornithine -> L-Glutamate + L-Glutamate 5-semialdehyde  (cytosol)
   Genes: WP_027415542.1 or WP_027416959.1 or WP_081413211.1